MapMan bin: Chromatin organisation > post-translational histone modification > histone lysine methylation > class-I histone methyltransferase activities > PRC2 histone methylation complex > VRN/FIS/EMF core subcomplexes > catalytic component CLF/SWN/MEA
Species: Glycine max
Database: MapMan bin assignment (PLAZA 5.0)
Identifier: 12.3.3.2.1.1.4
Parent bin: Chromatin organisation > post-translational histone modification > histone lysine methylation > class-I histone methyltransferase activities > PRC2 histone methylation complex > VRN/FIS/EMF core subcomplexes

Genes assigned to this bin (8):
- LOC100788459 (histone-lysine N-methyltransferase EZ1)
- LOC100791431 (histone-lysine N-methyltransferase EZA1)
- LOC100795451 (histone-lysine N-methyltransferase EZA1)
- LOC100799832 (histone-lysine N-methyltransferase CLF)
- LOC100808730 (histone-lysine N-methyltransferase EZA1)
- LOC100809840 (histone-lysine N-methyltransferase CLF)
- LOC100819982 (histone-lysine N-methyltransferase EZA1)
- LOC106798111 (histone-lysine N-methyltransferase EZA1-like)
